Pathway: Hippo signaling pathway - multiple species - Bos indicus (zebu cattle)
KEGG pathway biu04392
Organism: Bos indicus (zebu cattle) (Eukaryotes > Animals > Mammals > Artiodactyla)
The steps and any description are KEGG's general ones. This genome's genes are matched to them by orthology.
Class: Environmental Information Processing > Signal transduction

## Interactions and regulation (reference wiring, genes placed by orthology)
- Key: -> activation, -| inhibition, => induced expression, =| repressed expression, --- binding, -+- dissociation, ..> indirect effect, -/- lost interaction, ... state change.
- DCHS1 -> the complex of WWC1 + NF2 + FRMD1 (indirect effect)
- RASSF1 -> STK3
- STK3 -> LATS1/LATS2; MOB1B/MOB1A (phosphorylation)
- LATS1/LATS2 -| YAP1/WWTR1 (phosphorylation)
- RASSF6 -| STK3
- FAT4 -> the complex of WWC1 + NF2 + FRMD1 (indirect effect)
- CSNK1E -> the complex of WWC1 + NF2 + FRMD1 (indirect effect)
- WWC1 -> the complex of SAV1 + STK3 (indirect effect)
- RASSF4/RASSF2 -| STK3
- LATS1/LATS2 -| YAP1 (phosphorylation)
- AJUBA/WTIP -| SAV1; LATS1/LATS2
- YAP1/WWTR1 --- TEAD4 group (TEAD4, TEAD1, TEAD2, TEAD3)
- DCHS1 -> the complex of WWC1 + NF2 (indirect effect)
- FAT4 -> the complex of WWC1 + NF2 (indirect effect)
- CSNK1E -> the complex of WWC1 + NF2 (indirect effect)
- WWC1 -> the complex of SAV1 + STK3 (indirect effect)
- YAP1 --- TEAD4 group
- LATS1/LATS2 -| YAP1
- PAK1 -> TEAD4 group (indirect effect)

## Genes
- PAK1 (109554525): serine/threonine-protein kinase PAK 1 [K04409; EC 2.7.11.1]
- STK3 (109568496): serine/threonine-protein kinase 3 isoform X1 [K04412]
- MOB1B (109560555): MOB kinase activator 1 [K06685]
- MOB1A (109565921): MOB kinase activator 1 [K06685]
- LATS1 (109564034): serine/threonine-protein kinase LATS1 isoform X1 [K08791; EC 2.7.11.1]
- LATS2 (109567049): serine/threonine-protein kinase LATS2 [K08791; EC 2.7.11.1]
- CSNK1E (109559812): casein kinase I [K08960; EC 2.7.11.1]
- TEAD4 (109559754): transcriptional enhancer factor TEF-3 [K09448]
- TEAD1 (109569360): transcriptional enhancer factor TEF-1 isoform X1 [K09448]
- TEAD2 (109572702): transcriptional enhancer factor TEF-4 isoform X1 [K09448]
- TEAD3 (109577216): transcriptional enhancer factor TEF-5 [K09448]
- RASSF1 (109576291): ras association domain-containing protein 1 [K09850]
- RASSF4 (109553827): Ras association domain-containing protein 2/4 [K09851]
- RASSF2 (109568116): Ras association domain-containing protein 2/4 [K09851]
- RASSF6 (109560568): Ras association domain-containing protein 6 [K09854]
- DCHS1 (109569663): protocadherin-16 [K16507]
- FAT4 (109571248): protocadherin Fat 4 isoform X1 [K16669]
- AJUBA (109564812): LIM domain-containing protein ajuba isoform X1 [K16682]
- WTIP (109571689): Wilms tumor protein 1-interacting protein [K16682]
- NF2 (109571163): merlin isoform X1 [K16684]
- WWC1 (109562280): protein KIBRA [K16685]
- SAV1 (109565023): scaffold protein salvador [K16686]
- YAP1 (109568766): transcriptional coactivator YAP1 [K16687]
- WWTR1 (109559324): WW domain-containing transcription regulator protein 1 [K16820]
- FRMD1 (109563607): FERM domain-containing protein 1 [K16821]
